Glycolate biosynthesis in Brevundimonas alba

Class: Organic acid metabolism. Proteins placed by automatic annotation (unreviewed entries).

Sub-pathway: glycolate from 2-phosphoglycolate
Step 1 of 1: phosphoglycolate phosphatase (EC 3.1.3.18). Genes: GGQ87_002414 (A0A7X5YLZ2)
  2-phosphoglycolate + H2O = glycolate + phosphate [RHEA:14369]
